Organism: Rhodococcus wratislaviensis. Proteins placed by automatic annotation (unreviewed entries).

Sub-pathway: 1-deoxy-D-xylulose 5-phosphate from D-glyceraldehyde 3-phosphate and pyruvate
Step 1 of 1: 1-deoxy-D-xylulose-5-phosphate synthase (EC 2.2.1.7). Genes: dxs (Rhow_004415, A0A402CAU8)
  D-glyceraldehyde 3-phosphate + pyruvate + H(+) = 1-deoxy-D-xylulose 5-phosphate + CO2 [RHEA:12605]

Pathway: 1-deoxy-D-xylulose 5-phosphate biosynthesis (metabolic intermediate biosynthesis) in Rhodococcus wratislaviensis.
